Glycerolipid metabolism - Chimaeribacter arupi
KEGG pathway caru00561
Organism: Chimaeribacter arupi (Prokaryotes > Bacteria > Enterobacteria > Chimaeribacter)
Genes are placed on KEGG's reference pathway by orthology. The organism may not use every step.
Class: Metabolism > Lipid metabolism

Reactions
sn-Glycerol 3-phosphate => 1-Acyl-sn-glycerol 3-phosphate. sn-Glycerol 3-phosphate + Acyl-CoA <=> 1-Acyl-sn-glycerol 3-phosphate + CoA (R00851, EC 2.3.1.15). Catalysed by glycerol-3-phosphate O-acyltransferase: plsB (P0E69_18250).
1-Acyl-sn-glycerol 3-phosphate => Phosphatidate. Phosphatidate + CoA <=> 1-Acyl-sn-glycerol 3-phosphate + Acyl-CoA (R02241, EC 2.3.1.51). Catalysed by 1-acyl-sn-glycerol-3-phosphate acyltransferase: P0E69_03390.
Glycerol => sn-Glycerol 3-phosphate. ATP + Glycerol <=> ADP + sn-Glycerol 3-phosphate (R00847, EC 2.7.1.30). Catalysed by glycerol kinase: glpK (P0E69_19365).
Acyl phosphate + sn-Glycerol 3-phosphate => 1-Acyl-sn-glycerol 3-phosphate. Acyl phosphate + sn-Glycerol 3-phosphate <=> 1-Acyl-sn-glycerol 3-phosphate + Orthophosphate (R12241, EC 2.3.1.275). Catalysed by acyl phosphate:glycerol-3-phosphate acyltransferase: plsY (P0E69_03225).
1,2-Diacyl-sn-glycerol => Phosphatidate. ATP + 1,2-Diacyl-sn-glycerol <=> ADP + Phosphatidate (R02240, EC 2.7.1.107). Catalysed by diacylglycerol kinase (ATP): P0E69_18245.
Digalactosyl-diacylglycerol => 1,2-Diacyl-3-beta-D-galactosyl-sn-glycerol. Digalactosyl-diacylglycerol + H2O <=> 1,2-Diacyl-3-beta-D-galactosyl-sn-glycerol + D-Galactose (R04470, EC 3.2.1.22). Catalysed by alpha-galactosidase: P0E69_00105.
Glycerol <=> Glycerone. Glycerol + NAD+ <=> Glycerone + NADH + H+ (R01034, EC 1.1.1.6). Catalysed by glycerol dehydrogenase: P0E69_07260.
Glycerone => Glycerone phosphate. ATP + Glycerone <=> ADP + Glycerone phosphate (R01011, EC 2.7.1.29). Catalysed by glycerone kinase: P0E69_17310.
D-Glyceraldehyde <=> D-Glycerate. D-Glyceraldehyde + NAD+ + H2O <=> D-Glycerate + NADH + H+ (R01752, EC 1.2.1.3). Catalysed by aldehyde dehydrogenase (NAD+): P0E69_07480.
D-Glycerate => 2-Phospho-D-glycerate. D-Glycerate + ATP <=> 2-Phospho-D-glycerate + ADP (R08572, EC 2.7.1.165). Catalysed by glycerate 2-kinase: P0E69_03830; glycerate 2-kinase: P0E69_20240.
Glycerol <=> D-Glyceraldehyde. Glycerol + NADP+ <=> D-Glyceraldehyde + NADPH + H+ (R01041, EC 1.1.1.2). Catalysed by alcohol dehydrogenase (NADP+): P0E69_08630, P0E69_22500.
Acyl-[acyl-carrier protein] => Acyl phosphate. Acyl-[acyl-carrier protein] + Orthophosphate <=> Acyl phosphate + Acyl-carrier protein (R12240, EC 2.3.1.274). Catalysed by phosphate acyltransferase: plsX (P0E69_12345).
